7-cyano-7-deazaguanine biosynthesis in Taibaiella soli

Class: Purine metabolism. Proteins placed by automatic annotation (unreviewed entries).

Member: 6-carboxytetrahydropterin synthase (EC 4.1.2.50). Genes: DN068_14780 (A0A2W2A9X2), queD (DN068_04030, A0A2W2B1Q7)
  7,8-dihydroneopterin 3'-triphosphate + H2O = 6-carboxy-5,6,7,8-tetrahydropterin + triphosphate + acetaldehyde + 2 H(+) [RHEA:27966]
Member: 7-carboxy-7-deazaguanine synthase (EC 4.3.99.3). Genes: queE (DN068_05895, A0A2W2C1F3)
  6-carboxy-5,6,7,8-tetrahydropterin + H(+) = 7-carboxy-7-carbaguanine + NH4(+) [RHEA:27974]
